A KEGG organism pathway
Organism: Salinimonas iocasae (Prokaryotes > Bacteria > other Gammaproteobacteria > Salinimonas)
The steps and any description are KEGG's general ones. This genome's genes are matched to them by orthology.

## Genes
- FBQ74_10195: transcription-repair coupling factor [K03723; EC 5.6.2.4]
- uvrA (FBQ74_00935): excinuclease ABC subunit UvrA [K03701]
- uvrB (FBQ74_11925): excinuclease ABC subunit UvrB [K03702]
- uvrC (FBQ74_07970): excinuclease ABC subunit UvrC [K03703]
- uvrD (FBQ74_00830): DNA helicase II [K03657; EC 5.6.2.4]
- FBQ74_17685: ATP-dependent helicase [K03657; EC 5.6.2.4]
- polA (FBQ74_00075): DNA polymerase I [K02335; EC 2.7.7.7]
- ligA (FBQ74_08905): NAD-dependent DNA ligase LigA [K01972; EC 6.5.1.2]

This pathway is Nucleotide excision repair - Salinimonas iocasae.
KEGG pathway salk03420
Class: Genetic Information Processing > Replication and repair

Nucleotide excision repair (NER) is a mechanism to recognize and repair bulky DNA damage caused by compounds, environmental carcinogens, and exposure to UV-light. In humans hereditary defects in the NER pathway are linked to at least three diseases: xeroderma pigmentosum (XP), Cockayne syndrome (CS), and trichothiodystrophy (TTD). The repair of damaged DNA involves at least 30 polypeptides within two different sub-pathways of NER known as transcription-coupled repair (TCR-NER) and global genome repair (GGR-NER). TCR refers to the expedited repair of lesions located in the actively transcribed strand of genes by RNA polymerase II (RNAP II). In GGR-NER the first step of damage recognition involves XPC-hHR23B complex together with XPE complex (in prokaryotes, uvrAB complex). The following steps of GGR-NER and TCR-NER are similar.
